A KEGG organism pathway
Organism: Sorex fumeus (smoky shrew) (Eukaryotes > Animals > Mammals > Eulipotyphla)
Genes are placed on KEGG's reference pathway by orthology. The organism may not use every step.

Interactions and regulation (reference wiring, genes placed by orthology)
Key: -> activation, -| inhibition, => induced expression, =| repressed expression, --- binding, -+- dissociation, ..> indirect effect, -/- lost interaction, ... state change.
Prostaglandin E2 -> PTGER2/PTGER4
PTGER2/PTGER4 -> 130017394 [GNAS]/130017428 [GNAS]
130017394 [GNAS]/130017428 [GNAS] -> ADCY2 group (ADCY2, ADCY3, ADCY4, ADCY5, ADCY6, ADCY7, ADCY8, ADCY9, 130017598 [ADCY1])
ADCY2 group -> 3',5'-Cyclic AMP
3',5'-Cyclic AMP -> PRKACA/PRKACB
PRKACA/PRKACB -> TRPV1 (phosphorylation)
PRKACA/PRKACB -> TRPV4 (indirect effect)
PRKACA/PRKACB -| TRPM8 (indirect effect)
Serotonin -> HTR2A/HTR2B/HTR2C
HTR2A/HTR2B/HTR2C -> 130027969 [GNAQ]
130027969 [GNAQ] -> PLA2G4A group (PLA2G4A, PLA2G4B, PLA2G4D, PLA2G4F, PLA2G4E, PLA2G6); PLCB1 group (PLCB1, PLCB4, PLCB3, PLCB2)
PLA2G4A group -> Arachidonate
PLCB1 group -> D-myo-Inositol 1,4,5-trisphosphate; Diacylglycerol
D-myo-Inositol 1,4,5-trisphosphate -> ITPR1/ITPR2/ITPR3
Diacylglycerol -> PRKCE
PRKCE -> PPP1CC group (PPP1CC, PPP1CB, PPP1CA, 130028328 [PPP1C]); TRPV1
PRKCE -> TRPA1 (phosphorylation)
PPP1CC group -| TRPM8 (dephosphorylation)
KNG1 -> BDKRB1/BDKRB2
BDKRB1/BDKRB2 -> 130027969 [GNAQ]
PLA2G4A group -> Arachidonate/(5Z,7E,9E,14Z,17Z)-Icosapentaenoate; Lysophospholipid
Arachidonate/(5Z,7E,9E,14Z,17Z)-Icosapentaenoate -| TRPM8
Lysophospholipid -> TRPM8
5,6-EET/8,9-EET -> TRPV4
F2RL1 -> 130027969 [GNAQ]
Diacylglycerol -> PRKCA group (PRKCA, PRKCB, PRKCG, PRKCD, PRKCE, PRKCH, PRKCQ)
PRKCA group -> TRPV4 (phosphorylation)
Histamine -> HRH1
HRH1 -> 130027969 [GNAQ]
ATP -> P2RY2
P2RY2 -> 130027969 [GNAQ]
Calcium cation -> PRKCE; TRPA1
12(S)-HPETE -> TRPV1
H+ -> TRPV1; ASIC1 group (ASIC1, ASIC2, ASIC3, ASIC4, ASIC5)
Calcium cation -> TRPV1; CALM2 group (CALM2, CALML4, CALM1, CALM3, 130020648 [CALM], 130024040 [CALM], 130024076 [CALM])
CALM2 group -> CAMK2B group (CAMK2B, CAMK2G, CAMK2D, CAMK2A)
CAMK2B group -> TRPV1 (phosphorylation)
Capsaicin -> TRPV1
12(S)-HPETE/15(S)-HPETE/5(S)-HETE -> TRPV1
Phorbol -> TRPV4
IL1B -> IL1R1/IL1RAP
IL1R1/IL1RAP -> MAP2K3/MAP2K6 (indirect effect)
MAP2K3/MAP2K6 -> MAPK12 group (MAPK12, MAPK11, MAPK14, MAPK13, MAPK10, MAPK9, TMPRSS12, MAPK8)
MAPK12 group -> TRPV1 (indirect effect)
Resiniferatoxin -> TRPV1
N-Arachidonyldopamine -> TRPV1
Anandamide -> TRPV1
Ethanol -> TRPV1
IGF1 -> TRPV2
(-)-Menthol -> TRPM8
Icilin -> TRPM8
1,8-Cineole -> TRPM8
Cinnamaldehyde -> TRPA1
Allyl isothiocyanate -> TRPA1
Allicin -> TRPA1
NGF -> NTRK1
NTRK1 -> PLCG1/PLCG2; PIK3CA group (PIK3CA, PIK3CD, PIK3CB, PIK3R1, PIK3R2, PIK3R3)
PIK3CA group -> PRKCD
PRKCD -> SRC
SRC -> TRPV1 (phosphorylation)
TRPV1 -> TRPV1 (indirect effect)
PLCG1/PLCG2 -> Diacylglycerol; D-myo-Inositol 1,4,5-trisphosphate
PRKCE -> TRPV1 (phosphorylation)
Icilin -> TRPA1

Genes
ALOX12 (130024396): (RefSeq) polyunsaturated fatty acid lipoxygenase ALOX12 [K00458; EC 1.13.11.31]
130024405: polyunsaturated fatty acid (12S)\/(13S)-lipoxygenase, epidermal-type-like [K00458; EC 1.13.11.31]
PIK3CA (130020125): (RefSeq) phosphatidylinositol 4,5-bisphosphate 3-kinase catalytic subunit alpha isoform [K00922; EC 2.7.1.153]
PIK3CD (130020360): (RefSeq) phosphatidylinositol 4,5-bisphosphate 3-kinase catalytic subunit delta isoform isoform X1 [K00922; EC 2.7.1.153]
PIK3CB (130030750): (RefSeq) phosphatidylinositol 4,5-bisphosphate 3-kinase catalytic subunit beta isoform [K00922; EC 2.7.1.153]
PLCG1 (130030466): (RefSeq) 1-phosphatidylinositol 4,5-bisphosphate phosphodiesterase gamma-1 isoform X1 [K01116; EC 3.1.4.11]
130020648: calmodulin-alpha-like [K02183]
130024040: calmodulin-like protein 3 [K02183]
130024076: calmodulin-like [K02183]
CALM2 (130026327): calmodulin-2 [K02183]
CALML4 (130035875): calmodulin-like protein 4 [K02183]
CALM1 (130042005): calmodulin-1 [K02183]
CALM3 (130044366): calmodulin-3 [K02183]
NGF (130046231): nerve growth factor, beta [K02582]
PIK3R1 (130021713): (RefSeq) phosphatidylinositol 3-kinase regulatory subunit alpha isoform X1 [K02649]
PIK3R2 (130028969): (RefSeq) phosphatidylinositol 3-kinase regulatory subunit beta [K02649]
PIK3R3 (130039072): (RefSeq) phosphatidylinositol 3-kinase regulatory subunit gamma [K02649]
PRKCA (130035553): (RefSeq) protein kinase C alpha type [K02677; EC 2.7.11.13]
NTRK1 (130031725): (RefSeq) high affinity nerve growth factor receptor [K03176; EC 2.7.10.1]
KNG1 (130030040): kininogen [K03898]
BDKRB1 (130017588): bradykinin receptor B1 [K03915]
BDKRB2 (130017587): bradykinin receptor B2 [K03916]
HRH1 (130037437): histamine receptor H1 [K04149]
HTR2A (130019176): 5-hydroxytryptamine receptor 2 [K04157]
HTR2B (130029760): 5-hydroxytryptamine receptor 2 [K04157]
HTR2C (130034085): 5-hydroxytryptamine receptor 2 [K04157]
F2RL1 (130021797): coagulation factor II (thrombin) receptor-like 1 [K04234]
PTGER2 (130041621): prostaglandin E receptor 2 [K04259]
PTGER4 (130021387): prostaglandin E receptor 4 [K04261]
P2RY2 (130025103): P2Y purinoceptor 2 [K04269]
PRKACA (130028691): cAMP-dependent protein kinase catalytic subunit alpha [K04345; EC 2.7.11.11]
PRKACB (130032069): cAMP-dependent protein kinase catalytic subunit beta isoform X1 [K04345; EC 2.7.11.11]
IL1R1 (130035563): interleukin 1 receptor type I [K04386]
MAP2K3 (130043804): (RefSeq) dual specificity mitogen-activated protein kinase kinase 3 [K04432; EC 2.7.12.2]
MAP2K6 (130035909): (RefSeq) dual specificity mitogen-activated protein kinase kinase 6 [K04433; EC 2.7.12.2]
MAPK10 (130020584): (RefSeq) mitogen-activated protein kinase 10 isoform X1 [K04440; EC 2.7.11.24]
MAPK9 (130024883): (RefSeq) mitogen-activated protein kinase 9 isoform X1 [K04440; EC 2.7.11.24]
TMPRSS12 (130029124): (RefSeq) LOW QUALITY PROTEIN: transmembrane protease serine 12 [K04440; EC 2.7.11.24]
MAPK8 (130038554): (RefSeq) mitogen-activated protein kinase 8 isoform X1 [K04440; EC 2.7.11.24]
MAPK12 (130016368): (RefSeq) mitogen-activated protein kinase 12 [K04441; EC 2.7.11.24]
MAPK11 (130016369): (RefSeq) mitogen-activated protein kinase 11 isoform X1 [K04441; EC 2.7.11.24]
MAPK14 (130040333): (RefSeq) mitogen-activated protein kinase 14 isoform X1 [K04441; EC 2.7.11.24]
MAPK13 (130040334): (RefSeq) mitogen-activated protein kinase 13 isoform X1 [K04441; EC 2.7.11.24]
CAMK2B (130022684): (RefSeq) calcium\/calmodulin-dependent protein kinase type II subunit beta isoform X1 [K04515; EC 2.7.11.17]
CAMK2G (130022697): (RefSeq) calcium\/calmodulin-dependent protein kinase type II subunit gamma isoform X1 [K04515; EC 2.7.11.17]
CAMK2D (130025960): (RefSeq) calcium\/calmodulin-dependent protein kinase type II subunit delta isoform X1 [K04515; EC 2.7.11.17]
CAMK2A (130032947): (RefSeq) calcium\/calmodulin-dependent protein kinase type II subunit alpha isoform X1 [K04515; EC 2.7.11.17]
IL1B (130036776): interleukin 1 beta [K04519]
130017394: guanine nucleotide-binding protein G(s) subunit alpha isoform X1 [K04632]
130017428: neuroendocrine secretory protein 55-like [K04632]
130027969: guanine nucleotide-binding protein G(q) subunit alpha [K04634]
IL1RAP (130030425): interleukin 1 receptor accessory protein [K04723]
ASIC2 (130035379): acid-sensing ion channel 2 [K04828]
ASIC1 (130029067): acid-sensing ion channel 1 [K04829]
ASIC3 (130042664): acid-sensing ion channel 3 [K04830]
ASIC4 (130020998): acid-sensing ion channel 4 [K04831]
ASIC5 (130028431): acid-sensing ion channel 5 [K04832]
ITPR1 (130037731): inositol 1,4,5-triphosphate receptor type 1 [K04958]
ITPR2 (130042468): inositol 1,4,5-triphosphate receptor type 2 [K04959]
ITPR3 (130040240): inositol 1,4,5-triphosphate receptor type 3 [K04960]
TRPV2 (130043820): transient receptor potential cation channel subfamily V member 2 [K04971]
TRPV4 (130023908): transient receptor potential cation channel subfamily V member 4 [K04973]
TRPM8 (130030431): transient receptor potential cation channel subfamily M member 8 [K04983]
TRPA1 (130020619): transient receptor potential cation channel subfamily A member 1 [K04984]
TRPV1 (130035808): transient receptor potential cation channel subfamily V member 1 [K05222]
IGF1 (130026854): insulin-like growth factor 1 [K05459]
SRC (130030056): (RefSeq) proto-oncogene tyrosine-protein kinase Src isoform X1 [K05704; EC 2.7.10.2]
PLCB1 (130030026): (RefSeq) 1-phosphatidylinositol 4,5-bisphosphate phosphodiesterase beta-1 isoform X1 [K05858; EC 3.1.4.11]
PLCB4 (130030099): (RefSeq) 1-phosphatidylinositol 4,5-bisphosphate phosphodiesterase beta-4 isoform X1 [K05858; EC 3.1.4.11]
PLCB3 (130039789): (RefSeq) 1-phosphatidylinositol 4,5-bisphosphate phosphodiesterase beta-3 [K05858; EC 3.1.4.11]
PLCB2 (130041441): (RefSeq) 1-phosphatidylinositol 4,5-bisphosphate phosphodiesterase beta-2 [K05858; EC 3.1.4.11]
PLCG2 (130043787): (RefSeq) LOW QUALITY PROTEIN: 1-phosphatidylinositol 4,5-bisphosphate phosphodiesterase gamma-2 [K05859; EC 3.1.4.11]
PRKCD (130037423): (RefSeq) protein kinase C delta type [K06068; EC 2.7.11.13]
PPP1CC (130016515): serine/threonine-protein phosphatase PP1-gamma catalytic subunit [K06269; EC 3.1.3.16]
130028328: serine\/threonine-protein phosphatase PP1-gamma catalytic subunit B-like [K06269; EC 3.1.3.16]
PPP1CB (130033536): serine/threonine-protein phosphatase PP1-beta catalytic subunit [K06269; EC 3.1.3.16]
PPP1CA (130040057): serine/threonine-protein phosphatase PP1-alpha catalytic subunit [K06269; EC 3.1.3.16]
130029575: cytochrome P450 2C5-like [K07413; EC 1.14.14.1]
130029594: LOW QUALITY PROTEIN: cytochrome P450 2C19-like [K07413; EC 1.14.14.1]
130029752: cytochrome P450 2C21-like [K07413; EC 1.14.14.1]
130029816: cytochrome P450 2C19-like [K07413; EC 1.14.14.1]
130029854: cytochrome P450 2C21-like [K07413; EC 1.14.14.1]
130029919: cytochrome P450 2C23-like [K07413; EC 1.14.14.1]
130038635: cytochrome P450 2C19-like [K07413; EC 1.14.14.1]
130030991: cytochrome P450 2J2-like [K07418; EC 1.14.14.1, 1.14.14.73, 1.14.14.74, 1.14.14.75]
130031062: cytochrome P450 2J2-like [K07418; EC 1.14.14.1, 1.14.14.73, 1.14.14.74, 1.14.14.75]
130031063: cytochrome P450 2J2-like [K07418; EC 1.14.14.1, 1.14.14.73, 1.14.14.74, 1.14.14.75]
130031028: cytochrome P450 4A6-like isoform X1 [K07425; EC 1.14.14.80]
130031094: cytochrome P450 4A11-like [K07425; EC 1.14.14.80]
130031122: cytochrome P450 4A11-like [K07425; EC 1.14.14.80]
130031123: cytochrome P450 4A11-like [K07425; EC 1.14.14.80]
130017598: adenylate cyclase type 1 [K08041; EC 4.6.1.1]
ADCY2 (130018356): (RefSeq) adenylate cyclase type 2 [K08042; EC 4.6.1.1]
ADCY3 (130031339): (RefSeq) adenylate cyclase type 3 [K08043; EC 4.6.1.1]
ADCY4 (130041522): (RefSeq) adenylate cyclase type 4 [K08044; EC 4.6.1.1]
ADCY5 (130034999): adenylate cyclase type 5 [K08045; EC 4.6.1.1]
ADCY6 (130029208): (RefSeq) adenylate cyclase type 6 isoform X1 [K08046; EC 4.6.1.1]
ADCY7 (130043807): (RefSeq) adenylate cyclase type 7 isoform X1 [K08047; EC 4.6.1.1]
ADCY8 (130037605): (RefSeq) adenylate cyclase type 8 isoform X1 [K08048; EC 4.6.1.1]
ADCY9 (130042783): (RefSeq) adenylate cyclase type 9 [K08049; EC 4.6.1.1]
PLA2G4A (130015876): (RefSeq) cytosolic phospholipase A2 [K16342; EC 3.1.1.4]
PLA2G4B (130041731): (RefSeq) cytosolic phospholipase A2 beta [K16342; EC 3.1.1.4]
PLA2G4D (130041733): (RefSeq) cytosolic phospholipase A2 delta [K16342; EC 3.1.1.4]
PLA2G4F (130041736): (RefSeq) cytosolic phospholipase A2 zeta [K16342; EC 3.1.1.4]
PLA2G4E (130041975): (RefSeq) cytosolic phospholipase A2 epsilon isoform X1 [K16342; EC 3.1.1.4]
PLA2G6 (130044907): (RefSeq) 85\/88 kDa calcium-independent phospholipase A2 isoform X1 [K16343; EC 3.1.1.4]
PRKCE (130023640): (RefSeq) protein kinase C epsilon type isoform X1 [K18050; EC 2.7.11.13]
PRKCH (130041848): (RefSeq) protein kinase C eta type [K18051; EC 2.7.11.13]
PRKCQ (130023957): (RefSeq) protein kinase C theta type [K18052; EC 2.7.11.13]
PRKCB (130045897): (RefSeq) protein kinase C beta type isoform X1 [K19662; EC 2.7.11.13]
PRKCG (130043464): (RefSeq) protein kinase C gamma type [K19663; EC 2.7.11.13]

This pathway is Inflammatory mediator regulation of TRP channels - Sorex fumeus (smoky shrew).
KEGG pathway sfum04750
Class: Organismal Systems > Sensory system
